A KEGG organism pathway
Organism: Cavia porcellus (domestic guinea pig) (Eukaryotes > Animals > Mammals > Rodents)
Derived from the reference map by orthology, which does not show that the pathway is active here.

Interactions and regulation (reference wiring, genes placed by orthology)
  Slc8a3/Slc8a1/Slc8a2 is linked to Sodium cation and Calcium cation (relation type not given).
  Calcium cation is linked to Plcd4/Plcd1/Plcd3 and Mcu (relation type not given).
  Plcd4/Plcd1/Plcd3 is linked to Itpr1/Itpr2/Itpr3 via D-myo-Inositol 1,4,5-trisphosphate.
  Plcd4/Plcd1/Plcd3 is linked to Prkca/Prkcb/Prkcg via Diacylglycerol.
  Itpr1/Itpr2/Itpr3 is linked to Calcium cation (relation type not given).
  Prkca/Prkcb/Prkcg is linked to Calcium cation (relation type not given).
  Chrm1 group (Chrm1, Chrm3, Chrm5, Adrb1, Adrb2, Adrb3, Drd1, Hrh2, Htr4, Htr5a, Htr6, Htr7, Adora2a, Adora2b, Drd5, 100715649 [HTR5]) activates Gnal/100732158 [GNAS]/100732436 [GNAS].
  Gnal/100732158 [GNAS]/100732436 [GNAS] activates Adcy1 group (Adcy1, Adcy2, Adcy3, Adcy4, Adcy7, Adcy8, Adcy9).
  Adcy1 group is linked to Prkaca/Prkacb via 3',5'-Cyclic AMP.
  Prkaca/Prkacb inhibits Pln by phosphorylation.
  Pln inhibits Atp2a1/Atp2a3/Atp2a2.
  Atp2a1/Atp2a3/Atp2a2 is linked to Calcium cation (relation type not given).
  Atp2b3 group (Atp2b3, Atp2b4, Atp2b1, Atp2b2) is linked to Calcium cation (relation type not given).
  Stim1/Stim2 activates Orai1/Orai2/Orai3.
  Orai1/Orai2/Orai3 is linked to Calcium cation (relation type not given).
  Sln/Mrln/Erln inhibits Atp2a1/Atp2a3/Atp2a2.
  The complex of Vdac1/Vdac2/Vdac3 + Ppif + Slc25a4/Slc25a5/Slc25a31 is linked to Calcium cation (relation type not given).
  Tnnc1/Tnnc2 is linked to Calcium cation (relation type not given).
  Cacna1c group (Cacna1c, Cacna1d, Cacna1f, Cacna1s) is linked to Calcium cation (relation type not given).
  Cacna1c group activates Ryr1/Ryr2/Ryr3.
  Ryr1/Ryr2/Ryr3 is linked to Calcium cation (relation type not given).
  Cacna1a/Cacna1b/Cacna1e is linked to Calcium cation (relation type not given).
  Cacna1g/Cacna1h/Cacna1i is linked to Calcium cation (relation type not given).
  Chrna7 group (Chrna7, Grin1, Grin2a, Grin2b, Grin2c, Grin2d, Grin3a, Grin3b, P2rx1, P2rx2, P2rx3, P2rx4, P2rx5, P2rx6, P2rx7) is linked to Calcium cation (relation type not given).
  Hrc binds Trdn.
  Hrc binds Atp2a1/Atp2a3/Atp2a2.
  Phkg2 group (Phkg2, Phkg1, Phkb, Phka1, Phka2) binds Calml3 group (Calml3, Calml4, Calm1, Calml6, Calm3, Calm2, 100728625 [CALM], 100729712 [CALM]).
  Calml3 group activates Mylk3/Mylk2/Mylk4, Pde1c/Pde1a/Pde1b and Adcy1/Adcy3/Adcy8.
  Calml3 group is linked to Calcium cation (relation type not given).
  Calml3 group binds Nos1/Nos2/Nos3.
  Ppp3cc group (Ppp3cc, Ppp3cb, Ppp3ca, Ppp3r2, Ppp3r1) binds Calml3 group.
  Ppp3cc group activates Nfatc1 group (Nfatc1, Nfatc2, Nfatc3, Nfatc4) and Tfeb by dephosphorylation.
  Camk1d group (Camk1d, Camk1g, Camk1, Camk2a, Camk2g, Camk2d, Camk2b, Camk4) binds Calml3 group.
  Egf group (Egf, Pdgfb, Pdgfc, Pdgfd, Fgf1, Fgf2, Fgf5, Fgf10, Fgf16, Fgf6, Fgf17, Fgf7, Fgf18, Fgf20, Fgf9, Fgf3, Fgf4, Fgf22, Fgf21, Fgf23, Vegfa, Vegfb, Vegfc, Vegfd, Ngf, Hgf, Mst1, Gdnf) activates Egfr group (Egfr, Erbb2, Erbb3, Erbb4, Pdgfra, Pdgfrb, Fgfr1, Fgfr2, Fgfr3, Fgfr4, Flt1, Flt4, Kdr, Ntrk1, Ntrk2, Ntrk3, Met, Mst1r, Ret, 106028780 [NTRK2]).
  Egfr group activates Plcg1/Plcg2.
  Plcg1/Plcg2 is linked to Itpr1/Itpr2/Itpr3 via D-myo-Inositol 1,4,5-trisphosphate.
  Plcg1/Plcg2 is linked to Prkca/Prkcb/Prkcg via Diacylglycerol.
  F2r group (F2r, Bdkrb2, Chrm1, Chrm2, Chrm3, Adra1a, Adra1b, Adra1d, Hrh1, Htr2a, Htr2c, Htr2b, Agtr1, Grpr, Cckar, Cckbr, Cxcr4, Ednra, Ednrb, Ntsr1, Tacr1, Tacr2, Tacr3, Avpr1a, Avpr1b, Oxtr, Lhcgr, Ptger1, Ptger3, Ptgfr, Tbxa2r, Ptafr, Trhr, Ltb4r2, Cysltr1, Cysltr2, Grm1, Grm5, 100729898 [TRHR]) activates Gnaq group (Gnaq, Gna11, Gna14, Gna15, 100732697 [GNA15]).
  Gnaq group activates Plcb4 group (Plcb4, Plcb2, Plcb3, Plcb1).
  Plcb4 group is linked to Itpr1/Itpr2/Itpr3 via D-myo-Inositol 1,4,5-trisphosphate.
  Plcb4 group is linked to Prkca/Prkcb/Prkcg via Diacylglycerol.
  Plce1 is linked to Itpr1/Itpr2/Itpr3 via D-myo-Inositol 1,4,5-trisphosphate.
  Plce1 is linked to Prkca/Prkcb/Prkcg via Diacylglycerol.
  Plce1 is linked to 3',5'-Cyclic AMP (relation type not given).
  Plcz1 is linked to Itpr1/Itpr2/Itpr3 via D-myo-Inositol 1,4,5-trisphosphate.
  Plcz1 is linked to Prkca/Prkcb/Prkcg via Diacylglycerol.
  Casq1/Casq2 binds the complex of Trdn + Asph + Ryr1/Ryr2/Ryr3.
  Ptk2b is linked to Calcium cation (relation type not given).
  Cd38/106026535 [CD38] is linked to Ryr1/Ryr2/Ryr3 via Cyclic ADP-ribose.
  Cd38/106026535 [CD38] is linked to ATP and NADH (relation type not given).
  Cd38/106026535 [CD38] is linked to Tpcn1/Tpcn2 via Nicotinic acid adenine dinucleotide phosphate.
  Tpcn1/Tpcn2 is linked to Calcium cation (relation type not given).
  Sphk2/Sphk1 is linked to Sphingosine 1-phosphate (relation type not given).
  1-Phosphatidyl-1D-myo-inositol 3,5-bisphosphate is linked to Tpcn1/Tpcn2 and Mcoln1/Mcoln2/Mcoln3 (relation type not given).
  Mcoln1/Mcoln2/Mcoln3 is linked to Calcium cation (relation type not given).
  Itpkc/Itpka/Itpkb is linked to Calcium cation (relation type not given).

Genes
  Slc8a3 (100724486): sodium/calcium exchanger 3 isoform X1 [K05849]
  Slc8a1 (100135620): sodium/calcium exchanger 1 precursor [K05849]
  Slc8a2 (100729052): sodium/calcium exchanger 2 [K05849]
  Atp2b3 (100729216): plasma membrane calcium-transporting ATPase 3 isoform X1 [K05850; EC 7.2.2.10]
  Atp2b4 (100337639): plasma membrane calcium-transporting ATPase 4 isoform X1 [K05850; EC 7.2.2.10]
  Atp2b1 (100337638): plasma membrane calcium-transporting ATPase 1 isoform X2 [K05850; EC 7.2.2.10]
  Atp2b2 (100728391): plasma membrane calcium-transporting ATPase 2 isoform X1 [K05850; EC 7.2.2.10]
  Chrm1 (100728041): muscarinic acetylcholine receptor M1 [K04129]
  Chrm3 (100379235): muscarinic acetylcholine receptor M3 [K04131]
  Chrm5 (100379240): muscarinic acetylcholine receptor M5 [K04133]
  Adora2a (100135473): adenosine receptor A2a [K04266]
  Adora2b (100727842): adenosine receptor A2b [K04267]
  Adrb1 (100379595): beta-1 adrenergic receptor [K04141]
  Adrb2 (100722663): beta-2 adrenergic receptor [K04142]
  Adrb3 (100135478): beta-3 adrenergic receptor [K04143]
  Drd1 (100729180): D(1A) dopamine receptor [K04144]
  Drd5 (100732538): D(1B) dopamine receptor [K05840]
  Hrh2 (100729734): histamine H2 receptor [K04150]
  Htr4 (100135548): 5-hydroxytryptamine receptor 4 [K04160]
  100715649: 5-hydroxytryptamine receptor 5B-like [K04161]
  Htr5a (100379278): 5-hydroxytryptamine receptor 5A [K04161]
  Htr6 (100723275): 5-hydroxytryptamine receptor 6 isoform X2 [K04162]
  Htr7 (100135549): 5-hydroxytryptamine receptor 7 [K04163]
  100732158: guanine nucleotide-binding protein G(s) subunit alpha [K04632]
  100732436: guanine nucleotide-binding protein G(s) subunit alpha [K04632]
  Gnal (100716796): guanine nucleotide-binding protein G(olf) subunit alpha [K04633]
  Adcy1 (100715672): adenylate cyclase type 1 [K08041; EC 4.6.1.1]
  Adcy2 (100731999): adenylate cyclase type 2 isoform X1 [K08042; EC 4.6.1.1]
  Adcy3 (100725667): adenylate cyclase type 3 [K08043; EC 4.6.1.1]
  Adcy4 (100715532): adenylate cyclase type 4 [K08044; EC 4.6.1.1]
  Adcy7 (100726699): adenylate cyclase type 7 [K08047; EC 4.6.1.1]
  Adcy8 (100722340): adenylate cyclase type 8 isoform X1 [K08048; EC 4.6.1.1]
  Adcy9 (100717226): adenylate cyclase type 9 isoform X2 [K08049; EC 4.6.1.1]
  Prkaca (100735694): cAMP-dependent protein kinase catalytic subunit alpha isoform X1 [K04345; EC 2.7.11.11]
  Prkacb (100712694): cAMP-dependent protein kinase catalytic subunit beta isoform X1 [K04345; EC 2.7.11.11]
  Pln (100721387): cardiac phospholamban [K05852]
  Sln (101787645): sarcolipin [K22642]
  Mrln (106028476): myoregulin [K22643]
  Erln (106027660): small integral membrane protein 6 [K26468]
  Atp2a1 (100726234): sarcoplasmic/endoplasmic reticulum calcium ATPase 1 isoform X1 [K05853; EC 7.2.2.10]
  Atp2a3 (100174979): sarcoplasmic/endoplasmic reticulum calcium ATPase 3 [K05853; EC 7.2.2.10]
  Atp2a2 (100174978): sarcoplasmic/endoplasmic reticulum calcium ATPase 2 [K05853; EC 7.2.2.10]
  Hrc (100726451): sarcoplasmic reticulum histidine-rich calcium-binding protein [K23450]
  Stim1 (100728201): stromal interaction molecule 1 isoform X5 [K16059]
  Stim2 (100715969): stromal interaction molecule 2 [K18196]
  Orai1 (100725803): calcium release-activated calcium channel protein 1 [K16056]
  Orai2 (111753263): protein orai-2 isoform X2 [K16057]
  Orai3 (100715641): protein orai-3 [K16058]
  Cacna1c (100135490): voltage-dependent L-type calcium channel subunit alpha-1C [K04850]
  Cacna1d (100726255): LOW QUALITY PROTEIN: voltage-dependent L-type calcium channel subunit alpha-1D [K04851]
  Cacna1f (100720484): voltage-dependent L-type calcium channel subunit alpha-1F [K04853]
  Cacna1s (100734741): voltage-dependent L-type calcium channel subunit alpha-1S isoform X1 [K04857]
  Cacna1a (100726277): LOW QUALITY PROTEIN: voltage-dependent P/Q-type calcium channel subunit alpha-1A [K04344]
  Cacna1b (100735203): voltage-dependent N-type calcium channel subunit alpha-1B [K04849]
  Cacna1e (100716749): voltage-dependent R-type calcium channel subunit alpha-1E isoform X6 [K04852]
  Cacna1g (100728128): voltage-dependent T-type calcium channel subunit alpha-1G isoform X22 [K04854]
  Cacna1h (100720102): voltage-dependent T-type calcium channel subunit alpha-1H isoform X3 [K04855]
  Cacna1i (100735927): LOW QUALITY PROTEIN: voltage-dependent T-type calcium channel subunit alpha-1I [K04856]
  Chrna7 (100720640): neuronal acetylcholine receptor subunit alpha-7 [K04809]
  Grin1 (100301989): glutamate receptor ionotropic, NMDA 1 isoform X4 [K05208]
  Grin2a (100727265): glutamate receptor ionotropic, NMDA 2A [K05209]
  Grin2b (100731840): LOW QUALITY PROTEIN: glutamate receptor ionotropic, NMDA 2B [K05210]
  Grin2c (100721967): LOW QUALITY PROTEIN: glutamate receptor ionotropic, NMDA 2C [K05211]
  Grin2d (100731717): glutamate receptor ionotropic, NMDA 2D [K05212]
  Grin3a (100721429): glutamate receptor ionotropic, NMDA 3A isoform X2 [K05213]
  Grin3b (100726052): glutamate receptor ionotropic, NMDA 3B [K05214]
  P2rx1 (100727772): P2X purinoceptor 1 [K05215]
  P2rx2 (100135591): P2X purinoceptor 2 [K05216]
  P2rx3 (100722959): P2X purinoceptor 3 [K05217]
  P2rx4 (100716323): P2X purinoceptor 4 [K05218]
  P2rx5 (100731287): P2X purinoceptor 5 [K05219]
  P2rx6 (100732430): P2X purinoceptor 6 isoform X1 [K05221]
  P2rx7 (100379234): P2X purinoceptor 7 [K05220]
  Ryr1 (100727848): LOW QUALITY PROTEIN: ryanodine receptor 1 [K04961]
  Ryr2 (100731307): ryanodine receptor 2 [K04962]
  Ryr3 (100724592): LOW QUALITY PROTEIN: ryanodine receptor 3 [K04963]
  Trdn (100729509): triadin [K23449]
  Casq1 (100730063): calsequestrin-1 [K23468]
  Casq2 (100722777): calsequestrin-2 [K23445]
  Asph (100726813): aspartyl/asparaginyl beta-hydroxylase isoform X4 [K00476; EC 1.14.11.16]
  Cysltr1 (100135514): cysteinyl leukotriene receptor 1 [K04322]
  Cysltr2 (100379529): cysteinyl leukotriene receptor 2 [K04323]
  Chrm2 (100715343): muscarinic acetylcholine receptor M2 [K04130]
  Adra1a (100135474): alpha-1A adrenergic receptor [K04135]
  Adra1b (100735480): alpha-1B adrenergic receptor [K04136]
  Adra1d (100735770): alpha-1D adrenergic receptor [K04137]
  Agtr1 (100192325): type-1 angiotensin II receptor [K04166]
  Ednra (100723122): LOW QUALITY PROTEIN: endothelin-1 receptor [K04197]
  Ednrb (100725686): LOW QUALITY PROTEIN: endothelin receptor type B [K04198]
  F2r (100719323): proteinase-activated receptor 1 [K03914]
  Grm1 (100730891): metabotropic glutamate receptor 1 [K04603]
  Grm5 (100714109): metabotropic glutamate receptor 5 [K04604]
  Grpr (100734491): gastrin-releasing peptide receptor [K04169]
  Hrh1 (100730517): histamine H1 receptor isoform X2 [K04149]
  Htr2a (100135545): 5-hydroxytryptamine receptor 2A [K04157]
  Htr2c (100169693): 5-hydroxytryptamine receptor 2C [K04157]
  Htr2b (100135546): 5-hydroxytryptamine receptor 2B [K04157]
  Lhcgr (100731114): lutropin-choriogonadotropic hormone receptor [K04248]
  Ntsr1 (100735331): neurotensin receptor type 1 [K04211]
  Oxtr (100721402): oxytocin receptor isoform X1 [K04229]
  Avpr1a (100733909): vasopressin V1a receptor isoform X1 [K04226]
  Avpr1b (100717018): vasopressin V1b receptor [K04227]
  Ltb4r2 (100735016): leukotriene B4 receptor 2 [K04297]
  Ptafr (100720710): platelet-activating factor receptor [K04279]
  Ptger1 (100719923): prostaglandin E2 receptor EP1 subtype [K04258]
  Ptger3 (100719742): prostaglandin E2 receptor EP3 subtype [K04260]
  Ptgfr (100735880): prostaglandin F2-alpha receptor [K04262]
  Bdkrb2 (100135486): B2 bradykinin receptor [K03916]
  Tacr1 (100135626): substance-P receptor isoform long [K04222]
  Tacr2 (100720631): substance-K receptor [K04223]
  Tacr3 (100135627): neuromedin-K receptor [K04224]
  Tbxa2r (100717592): thromboxane A2 receptor [K04264]
  Trhr (100725810): thyrotropin-releasing hormone receptor [K04282]
  100729898: thyrotropin-releasing hormone receptor-like [K04282]
  Cckar (100719593): cholecystokinin receptor type A [K04194]
  Cckbr (100720322): gastrin/cholecystokinin type B receptor [K04195]
  Cxcr4 (100731341): LOW QUALITY PROTEIN: C-X-C chemokine receptor type 4 [K04189]
  Gnaq (100714586): guanine nucleotide-binding protein G(q) subunit alpha [K04634]
  Gna11 (100715351): guanine nucleotide-binding protein subunit alpha-11 [K04635]
  Gna14 (100731029): guanine nucleotide-binding protein subunit alpha-14 [K04636]
  100732697: guanine nucleotide-binding protein subunit alpha-15-like [K04637]
  Gna15 (100714518): guanine nucleotide-binding protein subunit alpha-15 [K04637]
  Egf (100714471): pro-epidermal growth factor isoform X1 [K04357]
  Pdgfb (100731469): platelet-derived growth factor subunit B isoform X4 [K17386]
  Pdgfc (100722571): platelet-derived growth factor C [K05450]
  Pdgfd (100713757): platelet-derived growth factor D isoform X1 [K05450]
  Fgf1 (100727152): fibroblast growth factor 1 isoform X2 [K18496]
  Fgf2 (100721182): fibroblast growth factor 2 isoform X1 [K18497]
  Fgf5 (100722934): fibroblast growth factor 5 isoform X2 [K04358]
  Fgf10 (100730085): fibroblast growth factor 10 [K04358]
  Fgf16 (100723648): fibroblast growth factor 16 [K04358]
  Fgf6 (100730876): fibroblast growth factor 6 [K04358]
  Fgf17 (100727356): fibroblast growth factor 17 isoform X1 [K04358]
  Fgf7 (100718957): fibroblast growth factor 7 [K04358]
  Fgf18 (100715152): fibroblast growth factor 18 [K04358]
  Fgf20 (100732836): LOW QUALITY PROTEIN: fibroblast growth factor 20 [K04358]
  Fgf9 (100727609): fibroblast growth factor 9 [K04358]
  Fgf3 (100716446): fibroblast growth factor 3 [K04358]
  Fgf4 (100730350): fibroblast growth factor 4 [K04358]
  Fgf22 (100721186): fibroblast growth factor 22 [K04358]
  Fgf21 (100728398): fibroblast growth factor 21 [K22429]
  Fgf23 (100717518): fibroblast growth factor 23 [K22428]
  Vegfa (100713483): vascular endothelial growth factor A isoform X2 [K05448]
  Vegfb (100724743): vascular endothelial growth factor B isoform X2 [K16858]
  Vegfc (100724469): vascular endothelial growth factor C [K05449]
  Vegfd (100733371): LOW QUALITY PROTEIN: vascular endothelial growth factor D [K05449]
  Ngf (100733367): beta-nerve growth factor [K02582]
  Hgf (100730730): hepatocyte growth factor isoform X1 [K05460]
  Mst1 (100734937): hepatocyte growth factor-like protein isoform X1 [K23441]
  Gdnf (100717276): glial cell line-derived neurotrophic factor isoform X1 [K05452]
  Egfr (100725363): epidermal growth factor receptor [K04361; EC 2.7.10.1]
  Erbb2 (100727657): receptor tyrosine-protein kinase erbB-2 [K05083; EC 2.7.10.1]
  Erbb3 (100712946): receptor tyrosine-protein kinase erbB-3 [K05084; EC 2.7.10.1]
  Erbb4 (100724678): receptor tyrosine-protein kinase erbB-4 [K05085; EC 2.7.10.1]
  Pdgfra (100726209): platelet-derived growth factor receptor alpha [K04363; EC 2.7.10.1]
  Pdgfrb (100726506): platelet-derived growth factor receptor beta isoform X2 [K05089; EC 2.7.10.1]
  Fgfr1 (100731156): fibroblast growth factor receptor 1 isoform X5 [K04362; EC 2.7.10.1]
  Fgfr2 (100379152): fibroblast growth factor receptor 2 [K05093; EC 2.7.10.1]
  Fgfr3 (100732948): fibroblast growth factor receptor 3 isoform X9 [K05094; EC 2.7.10.1]
  Fgfr4 (100733523): fibroblast growth factor receptor 4 isoform X4 [K05095; EC 2.7.10.1]
  Flt1 (100732326): vascular endothelial growth factor receptor 1 isoform X1 [K05096; EC 2.7.10.1]
  Flt4 (100715831): vascular endothelial growth factor receptor 3 isoform X1 [K05097; EC 2.7.10.1]
  Kdr (100726761): vascular endothelial growth factor receptor 2 [K05098; EC 2.7.10.1]
  Ntrk1 (100725325): high affinity nerve growth factor receptor [K03176; EC 2.7.10.1]
  Ntrk2 (100723565): BDNF/NT-3 growth factors receptor [K04360; EC 2.7.10.1]
  106028780: BDNF/NT-3 growth factors receptor [K04360; EC 2.7.10.1]
  Ntrk3 (100731493): NT-3 growth factor receptor isoform X2 [K05101; EC 2.7.10.1]
  Met (100718790): hepatocyte growth factor receptor [K05099; EC 2.7.10.1]
  Mst1r (100732415): macrophage-stimulating protein receptor isoform X1 [K05100; EC 2.7.10.1]
  Ret (100733392): proto-oncogene tyrosine-protein kinase receptor Ret [K05126; EC 2.7.10.1]
  Plcd4 (100726088): 1-phosphatidylinositol 4,5-bisphosphate phosphodiesterase delta-4 isoform X4 [K05857; EC 3.1.4.11]
  Plcd1 (100715613): 1-phosphatidylinositol 4,5-bisphosphate phosphodiesterase delta-1 isoform X2 [K05857; EC 3.1.4.11]
  Plcd3 (100724912): 1-phosphatidylinositol 4,5-bisphosphate phosphodiesterase delta-3 isoform X3 [K05857; EC 3.1.4.11]
  Plcb4 (100729394): 1-phosphatidylinositol 4,5-bisphosphate phosphodiesterase beta-4 isoform X1 [K05858; EC 3.1.4.11]
  Plcb2 (100714143): 1-phosphatidylinositol 4,5-bisphosphate phosphodiesterase beta-2 isoform X4 [K05858; EC 3.1.4.11]
  Plcb3 (100727662): 1-phosphatidylinositol 4,5-bisphosphate phosphodiesterase beta-3 isoform X1 [K05858; EC 3.1.4.11]
  Plcb1 (100730572): 1-phosphatidylinositol 4,5-bisphosphate phosphodiesterase beta-1 isoform X1 [K05858; EC 3.1.4.11]
  Plcg1 (100716986): 1-phosphatidylinositol 4,5-bisphosphate phosphodiesterase gamma-1 [K01116; EC 3.1.4.11]
  Plcg2 (100726796): 1-phosphatidylinositol 4,5-bisphosphate phosphodiesterase gamma-2 isoform X2 [K05859; EC 3.1.4.11]
  Plce1 (100721203): 1-phosphatidylinositol 4,5-bisphosphate phosphodiesterase epsilon-1 isoform X1 [K05860; EC 3.1.4.11]
  Plcz1 (100716367): 1-phosphatidylinositol 4,5-bisphosphate phosphodiesterase zeta-1 [K05861; EC 3.1.4.11]
  Itpr1 (100713023): inositol 1,4,5-trisphosphate receptor type 1 isoform X1 [K04958]
  Itpr2 (100717278): LOW QUALITY PROTEIN: inositol 1,4,5-trisphosphate receptor type 2 [K04959]
  Itpr3 (100729184): inositol 1,4,5-trisphosphate receptor type 3 isoform X2 [K04960]
  Cd38 (100726537): LOW QUALITY PROTEIN: ADP-ribosyl cyclase/cyclic ADP-ribose hydrolase 1 [K01242; EC 3.2.2.6, 2.4.99.20]
  106026535: ADP-ribosyl cyclase/cyclic ADP-ribose hydrolase 1-like [K01242; EC 3.2.2.6, 2.4.99.20]
  Tpcn1 (100717872): two pore calcium channel protein 1 [K16896]
  Tpcn2 (100729259): two pore calcium channel protein 2 isoform X2 [K14077]
  Mcoln1 (100719219): mucolipin-1 [K04992]
  Mcoln2 (100730589): mucolipin-2 [K04993]
  Mcoln3 (100735790): mucolipin-3 [K04994]
  Sphk2 (100730608): sphingosine kinase 2 isoform X1 [K04718; EC 2.7.1.91]
  Sphk1 (100727266): sphingosine kinase 1 [K04718; EC 2.7.1.91]
  Mcu (100715815): calcium uniporter protein, mitochondrial [K20858]
  Vdac1 (100723897): voltage-dependent anion-selective channel protein 1 [K05862]
  Vdac2 (100723838): voltage-dependent anion-selective channel protein 2 [K15040]
  Vdac3 (100728777): voltage-dependent anion-selective channel protein 3 isoform X2 [K15041]
  Slc25a4 (100728327): ADP/ATP translocase 1 [K05863]
  Slc25a5 (100722530): ADP/ATP translocase 2 [K05863]
  Slc25a31 (100722295): ADP/ATP translocase 4 [K05863]
  Ppif (100725941): peptidyl-prolyl cis-trans isomerase F, mitochondrial [K09565; EC 5.2.1.8]
  Tnnc1 (100730526): troponin C, slow skeletal and cardiac muscles [K05865]
  Tnnc2 (100727660): troponin C, skeletal muscle [K12042]
  Calml3 (100728342): calmodulin-like protein 3 [K02183]
  Calml4 (100730149): calmodulin-like protein 4 isoform X1 [K02183]
  Calm1 (100734544): calmodulin-1 [K02183]
  100728625: calmodulin-4 [K02183]
  100729712: calmodulin-like [K02183]
  Calml6 (106027819): LOW QUALITY PROTEIN: calmodulin-like protein 6 [K02183]
  Calm3 (100169692): calmodulin [K02183]
  Calm2 (100724214): calmodulin [K02183]
  Phkg2 (100714336): phosphorylase b kinase gamma catalytic chain, liver/testis isoform [K00871; EC 2.7.11.19]
  Phkg1 (100732648): phosphorylase b kinase gamma catalytic chain, skeletal muscle/heart isoform [K00871; EC 2.7.11.19]
  Phkb (100724099): phosphorylase b kinase regulatory subunit beta [K07190]
  Phka1 (100726293): phosphorylase b kinase regulatory subunit alpha, skeletal muscle isoform isoform X1 [K07190]
  Phka2 (100719858): phosphorylase b kinase regulatory subunit alpha, liver isoform isoform X1 [K07190]
  Mylk3 (100728232): myosin light chain kinase 3 isoform X3 [K00907; EC 2.7.11.18]
  Mylk2 (100724875): LOW QUALITY PROTEIN: myosin light chain kinase 2, skeletal/cardiac muscle [K00907; EC 2.7.11.18]
  Mylk4 (100721558): myosin light chain kinase family member 4 isoform X1 [K00907; EC 2.7.11.18]
  Camk1d (100724747): calcium/calmodulin-dependent protein kinase type 1D [K08794; EC 2.7.11.17]
  Camk1g (100712760): calcium/calmodulin-dependent protein kinase type 1G isoform X1 [K08794; EC 2.7.11.17]
  Camk1 (100731166): calcium/calmodulin-dependent protein kinase type 1 isoform X4 [K08794; EC 2.7.11.17]
  Camk2a (100727059): calcium/calmodulin-dependent protein kinase type II subunit alpha isoform X2 [K04515; EC 2.7.11.17]
  Camk2g (100725858): calcium/calmodulin-dependent protein kinase type II subunit gamma [K04515; EC 2.7.11.17]
  Camk2d (100719406): calcium/calmodulin-dependent protein kinase type II subunit delta isoform X12 [K04515; EC 2.7.11.17]
  Camk2b (100717077): calcium/calmodulin-dependent protein kinase type II subunit beta [K04515; EC 2.7.11.17]
  Camk4 (100723881): LOW QUALITY PROTEIN: calcium/calmodulin-dependent protein kinase type IV [K05869; EC 2.7.11.17]
  Ppp3cc (100727741): serine/threonine-protein phosphatase 2B catalytic subunit gamma isoform isoform X1 [K04348; EC 3.1.3.16]
  Ppp3cb (100725315): serine/threonine-protein phosphatase 2B catalytic subunit beta isoform isoform X1 [K04348; EC 3.1.3.16]
  Ppp3ca (100728974): serine/threonine-protein phosphatase 2B catalytic subunit alpha isoform [K04348; EC 3.1.3.16]
  Ppp3r2 (106027879): calcineurin subunit B type 2 [K06268]
  Ppp3r1 (100721882): calcineurin subunit B type 1 [K06268]
  Tfeb (100719617): transcription factor EB [K15590]
  Nfatc1 (100730044): nuclear factor of activated T-cells, cytoplasmic 1 isoform X4 [K04446]
  Nfatc2 (100722868): nuclear factor of activated T-cells, cytoplasmic 2 [K17332]
  Nfatc3 (100728433): LOW QUALITY PROTEIN: nuclear factor of activated T-cells, cytoplasmic 3 [K17333]
  Nfatc4 (100734178): nuclear factor of activated T-cells, cytoplasmic 4 isoform X2 [K17334]
  Nos1 (100729682): nitric oxide synthase, brain isoform X1 [K13240; EC 1.14.13.39]
  Nos2 (100135576): nitric oxide synthase, inducible [K13241; EC 1.14.13.39]
  Nos3 (100135577): nitric oxide synthase, endothelial [K13242; EC 1.14.13.39]
  Pde1c (100726194): calcium/calmodulin-dependent 3',5'-cyclic nucleotide phosphodiesterase 1C [K13755; EC 3.1.4.17]
  Pde1a (100527956): calcium/calmodulin-dependent 3',5'-cyclic nucleotide phosphodiesterase 1A isoform X1 [K13755; EC 3.1.4.17]
  Pde1b (100527959): calcium/calmodulin-dependent 3',5'-cyclic nucleotide phosphodiesterase 1B isoform X1 [K13755; EC 3.1.4.17]
  Ptk2b (100734027): protein-tyrosine kinase 2-beta isoform X1 [K05871; EC 2.7.10.2]
  Itpkc (100725789): inositol-trisphosphate 3-kinase C [K00911; EC 2.7.1.127]
  Itpka (100733156): inositol-trisphosphate 3-kinase A [K00911; EC 2.7.1.127]
  Itpkb (101787457): inositol-trisphosphate 3-kinase B [K00911; EC 2.7.1.127]
  Prkca (100713627): protein kinase C alpha type [K02677; EC 2.7.11.13]
  Prkcb (100717697): protein kinase C beta type [K19662; EC 2.7.11.13]
  Prkcg (100733947): protein kinase C gamma type isoform X2 [K19663; EC 2.7.11.13]

Compounds on the reference map, across all species
ATP; NADH; Calcium cation; Diacylglycerol; 3',5'-Cyclic AMP; D-myo-Inositol 1,4,5-trisphosphate; Sodium cation; Sphingosine 1-phosphate; 1-Phosphatidyl-1D-myo-inositol 3,5-bisphosphate; Cyclic ADP-ribose; Nicotinic acid adenine dinucleotide phosphate

This pathway is Calcium signaling pathway - Cavia porcellus (domestic guinea pig).
KEGG pathway cpoc04020
Class: Environmental Information Processing > Signal transduction

Ca2+ that enters the cell from the outside is a principal source of signal Ca2+. Entry of Ca2+ is driven by the presence of a large electrochemical gradient across the plasma membrane. Cells use this external source of signal Ca2+ by activating various entry channels with widely different properties. The voltage-operated channels (VOCs) are found in excitable cells and generate the rapid Ca2+ fluxes that control fast cellular processes. There are many other Ca2+-entry channels, such as the receptor-operated channels (ROCs), for example the NMDA (N-methyl-D-aspartate) receptors (NMDARs) that respond to glutamate. There also are second-messenger-operated channels (SMOCs) and store-operated channels (SOCs). The other principal source of Ca2+ for signalling is the internal stores that are located primarily in the endoplasmic/sarcoplasmic reticulum (ER/SR), in which inositol-1,4,5-trisphosphate receptors (IP3Rs) or ryanodine receptors (RYRs) regulate the release of Ca2+. The principal activator of these channels is Ca2+ itself and this process of Ca2+-induced Ca2+ release is central to the mechanism of Ca2+ signalling. Various second messengers or modulators also control the release of Ca2+. IP3, which is generated by pathways using different isoforms of phospholipase C (PLCbeta, delta, epsilon, gamma and zeta), regulates the IP3Rs. Cyclic ADP-ribose (cADPR) releases Ca2+ via RYRs. Nicotinic acid adenine dinucleotide phosphate (NAADP) may activate a distinct Ca2+ release mechanism on separate acidic Ca2+ stores. Ca2+ release via the NAADP-sensitive mechanism may also feedback onto either RYRs or IP3Rs. cADPR and NAADP are generated by CD38. This enzyme might be sensitive to the cellular metabolism, as ATP and NADH inhibit it. The influx of Ca2+ from the environment or release from internal stores causes a very rapid and dramatic increase in cytoplasmic calcium concentration, which has been widely exploited for signal transduction. Some proteins, such as troponin C (TnC) involved in muscle contraction, directly bind to and sense Ca2+. However, in other cases Ca2+ is sensed through intermediate calcium sensors such as calmodulin (CALM).

Related pathways
  MAPK signaling pathway; Phosphatidylinositol signaling system; Apoptosis; Long-term potentiation; Long-term depression
